Organism: Meira miltonrushii. Proteins placed by automatic annotation (unreviewed entries).

Other members. Genes: FA14DRAFT_161978 (A0A316V828)

Pathway: pyridoxal 5'-phosphate salvage (cofactor metabolism) in Meira miltonrushii.
